Pathway: Nucleocytoplasmic transport - Leishmania enriettii
KEGG pathway lenr03013
Organism: Leishmania enriettii (Eukaryotes > Protists > Euglenozoa > Kinetoplasts)
Derived from the reference map by orthology, which does not show that the pathway is active here.
Class: Genetic Information Processing > Translation

[Genes]
CUR178_05963 (94173150): elongation factor 1-alpha [K03231]
CUR178_05964 (94173151): elongation factor 1-alpha [K03231]
CUR178_05965 (94173152): elongation factor 1-alpha [K03231]
CUR178_05966 (94173153): elongation factor 1-alpha [K03231]
CUR178_05967 (94173154): elongation factor 1-alpha [K03231]
CUR178_05968 (94173155): elongation factor 1-alpha [K03231]
CUR178_05969 (94173156): elongation factor 1-alpha [K03231]
CUR178_05970 (94173157): elongation factor 1-alpha [K03231]
CUR178_05971 (94173158): elongation factor 1-alpha [K03231]
CUR178_05972 (94173159): elongation factor 1-alpha [K03231]
CUR178_05973 (94173160): elongation factor 1-alpha [K03231]
CUR178_05974 (94173161): elongation factor 1-alpha [K03231]
CUR178_05975 (94173162): elongation factor 1-alpha [K03231]
CUR178_05976 (94173163): elongation factor 1-alpha [K03231]
CUR178_05977 (94173164): elongation factor 1-alpha [K03231]
CUR178_05978 (94173165): elongation factor 1-alpha [K03231]
CUR178_03846 (94171083): 60S ribosomal export protein NMD3 [K07562]
CUR178_05248 (94172451): GTP-binding nuclear protein Ran [K07936]
CUR178_08180 (94175321): ubiquitin-conjugating enzyme E2 I [K10577]
CUR178_06319 (94173499): ATP-dependent RNA helicase UAP56/SUB2 [K12812; EC 5.6.2.7]
CUR178_03827 (94171064): RNA-binding protein 8A [K12876]
CUR178_03275 (94170521): protein mago nashi [K12877]
CUR178_02961 (94170211): nuclear cap-binding protein subunit 2 [K12883]
CUR178_04519 (94171737): ATP-dependent RNA helicase [K13025; EC 5.6.2.7]
CUR178_02117 (94169390): protein transport protein SEC13 [K14004]
CUR178_03642 (94170883): nuclear RNA export factor [K14284]
CUR178_07560 (94174711): NTF2-related export protein 1/2 [K14285]
CUR178_08154 (94175295): exportin-T [K14288]
CUR178_02230 (94169501): exportin-1 [K14290]
CUR178_01378 (94168660): importin subunit beta-1 [K14293]
CUR178_08469 (94175606): mRNA export factor [K14298]
CUR178_02367 (94169637): nuclear pore complex protein Nup62 [K14306]
CUR178_00744 (94168033): nuclear pore complex protein Nup155 [K14312]
CUR178_03024 (94170272): importin subunit alpha-6/7 [K15042]
CUR178_03255 (94170501): exportin-2 (importin alpha re-exporter) [K18423]
CUR178_07414 (94174568): exportin-7 [K18460]
CUR178_00997 (94168283): transportin-2 [K18727]
CUR178_06611 (94173784): importin-4 [K20221]
CUR178_02344 (94169614): importin-5 [K20222]
CUR178_04264 (94171484): importin-7 [K20223]
CUR178_07772 (94174919): importin-7 [K20223]
